Path2Models BMID000000142377: Pyrimidine metabolism
Organism: Encephalitozoon intestinalis (strain ATCC 50506)
43 reactions and 43 genes.
The model assigns no subsystems; reactions are grouped by the KEGG pathway of their KEGG reaction, so a group may be only a fragment of its pathway. Arrows are two-way because the pipeline did not curate directions.

1. ATP:UDP phosphotransferase (MNXR55759_i), EC 2.7.4.6
   H(+) + UDP + ATP <=> UTP (3-) + ADP  (intracellular)
   Genes: Eint_061500
   KEGG R00156

2. UTP:RNA uridylyltransferase (MNXR59158_i), EC 2.7.7.48, 2.7.7.52, 2.7.7.6
   diphosphate(3-) + A 3'-phosphopolynucleotide <=> UTP (3-) + A 3'-phosphopolynucleotide  (intracellular)
   Genes: Eint_010480 or Eint_030180 or Eint_030360 or Eint_030400 or Eint_041390 or Eint_050250 or Eint_060230 or Eint_060520 or Eint_070020 or Eint_070780 or Eint_070910 or Eint_071720 or Eint_080240 or Eint_080590 or Eint_080720 or Eint_081320 or Eint_100150 or Eint_100190 or Eint_110190 or Eint_110440 or Eint_111290
   KEGG R00443

3. CTP:RNA cytidylyltransferase (DNA-directed) (MNXR59157_i), EC 2.7.7.48, 2.7.7.6
   A 3'-phosphopolynucleotide + CTP(3-) <=> diphosphate(3-) + A 3'-phosphopolynucleotide  (intracellular)
   Genes: Eint_010480 or Eint_030180 or Eint_030360 or Eint_030400 or Eint_041390 or Eint_050250 or Eint_060230 or Eint_060520 or Eint_070020 or Eint_070780 or Eint_070910 or Eint_071720 or Eint_080240 or Eint_080590 or Eint_080720 or Eint_081320 or Eint_100150 or Eint_100190 or Eint_110190 or Eint_110440 or Eint_111290
   KEGG R00442

4. Deoxycytidine triphosphate:DNA deoxynucleotidyltransferase (DNA-directed) (MNXR14584_i), EC 2.7.7.7
   diphosphate(3-) + DNA <=> dCTP(3-) + DNA  (intracellular)
   Genes: Eint_050310 or Eint_051030 or Eint_051260 or Eint_080570 or Eint_090440 or Eint_090730 or Eint_101020 or Eint_101160
   KEGG R00377

5. dCTP:uridine 5'-phosphotransferase (MNXR59354_i), EC 2.7.1.48
   2 H(+) + dCDP + UMP(2-) <=> uridine + dCTP(3-)  (intracellular)
   Genes: Eint_010610
   KEGG R02327

6. dCTP:cytidine 5'-phosphotransferase (MNXR59359_i), EC 2.7.1.48
   2 H(+) + CMP + dCDP <=> cytidine + dCTP(3-)  (intracellular)
   Genes: Eint_010610
   KEGG R02371

7. ATP:cytidine 5'-phosphotransferase (MNXR1376_i), EC 2.7.1.-, 2.7.1.48, 2.7.1.76
   H(+) + CMP + ADP <=> ATP + cytidine  (intracellular)
   Genes: Eint_010610
   KEGG R00513

8. UTP:cytidine 5'-phosphotransferase (MNXR59163_i), EC 2.7.1.48
   2 H(+) + UDP + CMP <=> UTP (3-) + cytidine  (intracellular)
   Genes: Eint_010610
   KEGG R00516

9. GTP:cytidine 5'-phosphotransferase (MNXR55181_i), EC 2.7.1.-, 2.7.1.48
   H(+) + cytidine + GTP <=> H(+) + GDP(2-) + CMP  (intracellular)
   Genes: Eint_010610
   KEGG R00517

10. GTP:uridine 5'-phosphotransferase (MNXR56043_i), EC 2.7.1.48
   H(+) + uridine + GTP <=> H(+) + GDP(2-) + UMP(2-)  (intracellular)
   Genes: Eint_010610
   KEGG R00968

11. ATP:UMP phosphotransferase (MNXR56029_i), EC 2.7.4.14, 2.7.4.22, 2.7.4.25, 2.7.4.4
   UDP + ADP <=> ATP + UMP(2-)  (intracellular)
   Genes: Eint_031160
   KEGG R00158

12. ATP:uridine 5'-phosphotransferase (MNXR5306_i), EC 2.7.1.48
   H(+) + ADP + UMP(2-) <=> uridine + ATP  (intracellular)
   Genes: Eint_010610
   KEGG R00964

13. UTP:uridine 5'-phosphotransferase (MNXR59210_i), EC 2.7.1.48
   2 H(+) + UDP + UMP(2-) <=> UTP (3-) + uridine  (intracellular)
   Genes: Eint_010610
   KEGG R00967

14. ITP:uridine 5'-phosphotransferase (MNXR56044_i), EC 2.7.1.48
   2 H(+) + UMP(2-) + IDP <=> uridine + ITP(3-)  (intracellular)
   Genes: Eint_010610
   KEGG R00970

15. ITP:cytidine 5'-phosphotransferase (MNXR59209_i), EC 2.7.1.48
   2 H(+) + CMP + IDP <=> cytidine + ITP(3-)  (intracellular)
   Genes: Eint_010610
   KEGG R00962

16. dATP:cytidine 5'-phosphotransferase (MNXR59265_i), EC 2.7.1.48
   H(+) + CMP + dADP <=> dATP + cytidine  (intracellular)
   Genes: Eint_010610
   KEGG R01548

17. dGTP:cytidine 5'-phosphotransferase (MNXR59318_i), EC 2.7.1.48
   2 H(+) + CMP + dGDP <=> cytidine + dGTP(3-)  (intracellular)
   Genes: Eint_010610
   KEGG R02091

18. dTTP:cytidine 5'-phosphotransferase (MNXR59319_i), EC 2.7.1.48
   2 H(+) + dTDP + CMP <=> cytidine + dTTP(3-)  (intracellular)
   Genes: Eint_010610
   KEGG R02096

19. dUTP:cytidine 5'-phosphotransferase (MNXR59360_i), EC 2.7.1.48
   2 H(+) + CMP + dUDP <=> cytidine + dUTP(3-)  (intracellular)
   Genes: Eint_010610
   KEGG R02372

20. dUTP:uridine 5'-phosphotransferase (MNXR59355_i), EC 2.7.1.48
   2 H(+) + dUDP + UMP(2-) <=> uridine + dUTP(3-)  (intracellular)
   Genes: Eint_010610
   KEGG R02332

21. dUTP nucleotidohydrolase (MNXR1816_i), EC 3.6.1.19, 3.6.1.23
   H2O + dUTP(3-) <=> H(+) + diphosphate(3-) + dUMP  (intracellular)
   Genes: Eint_050260 or Eint_060350 or Eint_041160
   KEGG R02100

22. ATP:dUMP phosphotransferase (MNXR56041_i), EC 2.7.4.14, 2.7.4.22, 2.7.4.25, 2.7.4.4, 2.7.4.9, 2.7.4.-
   dUDP + ADP <=> dUMP + ATP  (intracellular)
   Genes: Eint_041200
   KEGG R02098

23. ATP:deoxyuridine 5'-phosphotransferase (MNXR1812_i), EC 2.7.1.21, 2.7.1.76
   H(+) + dUMP + ADP <=> ATP + 2'-deoxyuridine  (intracellular)
   Genes: Eint_010630
   KEGG R02099

24. 5,10-Methylenetetrahydrofolate:dUMP C-methyltransferase (MNXR5095_i), EC 2.1.1.45
   (6R)-5,10-methylenetetrahydrofolate + dUMP <=> dTMP + dihydrofolate(2-)  (intracellular)
   Genes: Eint_010050 or Eint_011370
   KEGG R02101

25. ATP:dTMP phosphotransferase (MNXR55303_i), EC 2.7.4.12, 2.7.4.9
   dTDP + ADP <=> dTMP + ATP  (intracellular)
   Genes: Eint_041200
   KEGG R02094

26. ATP:thymidine 5'-phosphotransferase (MNXR5091_i), EC 2.7.1.21
   H(+) + dTMP + ADP <=> ATP + thymidine  (intracellular)
   Genes: Eint_010630
   KEGG R01567

27. deoxythymidine triphosphate:DNA deoxynucleotidyltransferase (DNA-directed) (MNXR14585_i), EC 2.7.7.7
   diphosphate(3-) + DNA <=> dTTP(3-) + DNA  (intracellular)
   Genes: Eint_050310 or Eint_051030 or Eint_051260 or Eint_080570 or Eint_090440 or Eint_090730 or Eint_101020 or Eint_101160
   KEGG R00378

28. dTTP:uridine 5'-phosphotransferase (MNXR59320_i), EC 2.7.1.48
   2 H(+) + dTDP + UMP(2-) <=> uridine + dTTP(3-)  (intracellular)
   Genes: Eint_010610
   KEGG R02097

29. ATP:dTDP phosphotransferase (MNXR55761_i), EC 2.7.4.6
   H(+) + dTDP + ATP <=> dTTP(3-) + ADP  (intracellular)
   Genes: Eint_061500
   KEGG R02093

30. dATP:uridine 5'-phosphotransferase (MNXR59266_i), EC 2.7.1.48
   H(+) + dADP + UMP(2-) <=> dATP + uridine  (intracellular)
   Genes: Eint_010610
   KEGG R01549

31. dGTP:uridine 5'-phosphotransferase (MNXR59295_i), EC 2.7.1.48
   2 H(+) + dGDP + UMP(2-) <=> uridine + dGTP(3-)  (intracellular)
   Genes: Eint_010610
   KEGG R01880

32. Uridine triphosphate pyrophosphohydrolase (MNXR3903_i), EC 3.1.3.31, 3.1.4.1, 3.6.1.19, 3.6.1.23, 3.6.1.8, 3.6.1.9
   H(+) + diphosphate(3-) + UMP(2-) <=> UTP (3-) + H2O  (intracellular)
   Genes: Eint_041160
   KEGG R00662

33. UTP:ammonia ligase (ADP-forming) (MNXR1317_i), EC 6.3.4.2
   2 H(+) + CTP(3-) + ADP + phosphate <=> UTP (3-) + NH4(+) + ATP  (intracellular)
   Genes: Eint_110330
   KEGG R00571

34. UTP:L-glutamine amido-ligase (ADP-forming) (MNXR32700_i), EC 6.3.4.2
   2 H(+) + CTP(3-) + ADP + L-glutamate + phosphate <=> UTP (3-) + H2O + ATP + L-glutamine zwitterion  (intracellular)
   Genes: Eint_110330
   KEGG R00573

35. ATP:dUDP phosphotransferase (MNXR55763_i), EC 2.7.4.6
   H(+) + ATP + dUDP <=> dUTP(3-) + ADP  (intracellular)
   Genes: Eint_061500
   KEGG R02331

36. ATP:dCDP phosphotransferase (MNXR55764_i), EC 2.7.4.6
   H(+) + ATP + dCDP <=> dCTP(3-) + ADP  (intracellular)
   Genes: Eint_061500
   KEGG R02326

37. ATP:CDP phosphotransferase (MNXR55760_i), EC 2.7.4.3, 2.7.4.6
   H(+) + CDP + ATP <=> CTP(3-) + ADP  (intracellular)
   Genes: Eint_061500
   KEGG R00570

38. ATP:CMP phosphotransferase (MNXR55182_i), EC 2.7.4.14, 2.7.4.25, 2.7.4.3
   CDP + ADP <=> ATP + CMP  (intracellular)
   Genes: Eint_031160
   KEGG R00512

39. 2'-Deoxyuridine 5'-diphosphate:oxidized-thioredoxin 2'-oxidoreductase (MNXR55892_i), EC 1.17.4.1
   thioredoxin + UDP <=> thioredoxin disulfide + H2O + dUDP  (intracellular)
   Genes: Eint_060640 or Eint_100860
   KEGG R02018

40. NADPH:oxidized-thioredoxin oxidoreductase (MNXR5117_i), EC 1.6.4.5, 1.8.1.9
   H(+) + thioredoxin disulfide + NADPH <=> thioredoxin + NADP(+)  (intracellular)
   Genes: Eint_020890
   KEGG R02016

41. 2'-Deoxycytidine diphosphate:oxidized-thioredoxin 2'-oxidoreductase (MNXR55890_i), EC 1.17.4.1
   thioredoxin + CDP <=> thioredoxin disulfide + H2O + dCDP  (intracellular)
   Genes: Eint_060640 or Eint_100860
   KEGG R02024

42. ATP:dCMP phosphotransferase (MNXR55188_i), EC 2.7.4.14, 2.7.4.25, 2.7.4.-
   dCDP + ADP <=> dCMP(2-) + ATP  (intracellular)
   Genes: Eint_031160
   KEGG R01665

43. dCDP nucleotidohydrolase (MNXR55753_i), EC 3.6.1.12, 3.6.1.15, 3.6.1.19, 3.6.1.6, 3.6.1.9
   H2O + dCDP <=> H(+) + dCMP(2-) + phosphate  (intracellular)
   Genes: Eint_031160
   KEGG R01667

Genes: Eint_060640, Eint_100860, Eint_010480, Eint_030180, Eint_030360, Eint_030400, Eint_041390, Eint_050250, Eint_060230, Eint_060520, Eint_070020, Eint_070780, Eint_070910, Eint_071720, Eint_080240, Eint_080590, Eint_080720, Eint_081320, Eint_100150, Eint_100190, Eint_110190, Eint_110440, Eint_111290, Eint_061500, Eint_031160, Eint_110330, Eint_010610, Eint_020890, Eint_050310, Eint_051030, Eint_051260, Eint_080570, Eint_090440, Eint_090730, Eint_101020, Eint_101160, Eint_050260, Eint_060350, Eint_041160, Eint_041200, Eint_010630, Eint_010050, Eint_011370